Pathway: Peptidoglycan biosynthesis - Clostridium gasigenes
KEGG pathway cgas00550
Organism: Clostridium gasigenes (Prokaryotes > Bacteria > Clostridia > Clostridium)
Genes are placed on KEGG's reference pathway by orthology. The organism may not use every step.
Class: Metabolism > Glycan biosynthesis and metabolism

[Reactions]
UDP-N-acetyl-alpha-D-glucosamine => UDP-N-acetyl-3-(1-carboxyvinyl)-D-glucosamine. Phosphoenolpyruvate + UDP-N-acetyl-alpha-D-glucosamine <=> UDP-N-acetyl-3-(1-carboxyvinyl)-D-glucosamine + Orthophosphate (R00660, EC 2.5.1.7). Catalysed by UDP-N-acetylglucosamine 1-carboxyvinyltransferase: murA (J1C67_03480), J1C67_06365.
UDP-N-acetyl-3-(1-carboxyvinyl)-D-glucosamine => UDP-N-acetylmuramate. UDP-N-acetylmuramate + NAD+ <=> UDP-N-acetyl-3-(1-carboxyvinyl)-D-glucosamine + NADH + H+ (R03191, EC 1.3.1.98). Catalysed by UDP-N-acetylmuramate dehydrogenase: murB (J1C67_07535).
UDP-N-acetylmuramate => UDP-N-acetylmuramoyl-L-alanine. ATP + UDP-N-acetylmuramate + L-Alanine <=> ADP + Orthophosphate + UDP-N-acetylmuramoyl-L-alanine (R03193, EC 6.3.2.8). Catalysed by UDP-N-acetylmuramate--alanine ligase: J1C67_05310.
UDP-N-acetylmuramoyl-L-alanine => UDP-N-acetylmuramoyl-L-alanyl-D-glutamate. ATP + UDP-N-acetylmuramoyl-L-alanine + D-Glutamate <=> ADP + Orthophosphate + UDP-N-acetylmuramoyl-L-alanyl-D-glutamate (R02783, EC 6.3.2.9). Catalysed by UDP-N-acetylmuramoylalanine--D-glutamate ligase: J1C67_05125.
UDP-N-acetylmuramoyl-L-alanyl-gamma-D-glutamyl-L-lysine + D-Alanyl-D-alanine => UDPMurNAc(oyl-L-Ala-D-gamma-Glu-L-Lys-D-Ala-D-Ala). ATP + UDP-N-acetylmuramoyl-L-alanyl-gamma-D-glutamyl-L-lysine + D-Alanyl-D-alanine <=> ADP + Orthophosphate + UDPMurNAc(oyl-L-Ala-D-gamma-Glu-L-Lys-D-Ala-D-Ala) (R04573, EC 6.3.2.10). Catalysed by UDP-N-acetylmuramoyl-tripeptide--D-alanyl-D-alanine ligase: J1C67_14360.
UDPMurNAc(oyl-L-Ala-D-gamma-Glu-L-Lys-D-Ala-D-Ala) + di-trans,poly-cis-Undecaprenyl phosphate => MurAc(oyl-L-Ala-D-gamma-Glu-L-Lys-D-Ala-D-Ala)-diphospho-undecaprenol. UDPMurNAc(oyl-L-Ala-D-gamma-Glu-L-Lys-D-Ala-D-Ala) + di-trans,poly-cis-Undecaprenyl phosphate <=> UMP + MurAc(oyl-L-Ala-D-gamma-Glu-L-Lys-D-Ala-D-Ala)-diphospho-undecaprenol (R05629, EC 2.7.8.13). Catalysed by phospho-N-acetylmuramoyl-pentapeptide-transferase: J1C67_14365.
MurAc(oyl-L-Ala-D-gamma-Glu-L-Lys-D-Ala-D-Ala)-diphospho-undecaprenol => Undecaprenyl-diphospho-N-acetylmuramoyl-(N-acetylglucosamine)-L-alanyl-gamma-D-glutamyl-L-lysyl-D-alanyl-D-alanine. MurAc(oyl-L-Ala-D-gamma-Glu-L-Lys-D-Ala-D-Ala)-diphospho-undecaprenol + UDP-N-acetyl-alpha-D-glucosamine <=> Undecaprenyl-diphospho-N-acetylmuramoyl-(N-acetylglucosamine)-L-alanyl-gamma-D-glutamyl-L-lysyl-D-alanyl-D-alanine + UDP (R05662, EC 2.4.1.227). Catalysed by UDP-N-acetylglucosamine--N-acetylmuramyl-(pentapeptide) pyrophosphoryl-undecaprenol N-acetylglucosamine transferase: J1C67_01110.
Undecaprenyl-diphospho-N-acetylmuramoyl-(N-acetylglucosamine)-L-alanyl-gamma-D-glutamyl-L-lysyl-D-alanyl-D-alanine => Undecaprenyl-diphospho-N-acetylmuramoyl-(N-acetylglucosamine)-L-alanyl-D-isoglutaminyl-L-lysyl-D-alanyl-D-alanine. ATP + Undecaprenyl-diphospho-N-acetylmuramoyl-(N-acetylglucosamine)-L-alanyl-gamma-D-glutamyl-L-lysyl-D-alanyl-D-alanine + Ammonia <=> ADP + Orthophosphate + Undecaprenyl-diphospho-N-acetylmuramoyl-(N-acetylglucosamine)-L-alanyl-D-isoglutaminyl-L-lysyl-D-alanyl-D-alanine (R05030, EC 6.3.5.13). Catalysed by lipid II isoglutaminyl synthase (glutamine-hydrolysing): J1C67_13065; lipid II isoglutaminyl synthase (glutamine-hydrolysing): J1C67_13070.
UDP-N-acetylmuramoyl-L-alanyl-D-glutamate => UDP-N-acetylmuramoyl-L-alanyl-gamma-D-glutamyl-meso-2,6-diaminopimelate. ATP + UDP-N-acetylmuramoyl-L-alanyl-D-glutamate + meso-2,6-Diaminoheptanedioate <=> ADP + Orthophosphate + UDP-N-acetylmuramoyl-L-alanyl-gamma-D-glutamyl-meso-2,6-diaminopimelate (R02788, EC 6.3.2.13). Catalysed by UDP-N-acetylmuramoyl-L-alanyl-D-glutamate--2,6-diaminopimelate ligase: J1C67_14355.
UDP-N-acetylmuramoyl-L-alanyl-gamma-D-glutamyl-meso-2,6-diaminopimelate + D-Alanyl-D-alanine => UDP-N-acetylmuramoyl-L-alanyl-D-glutamyl-6-carboxy-L-lysyl-D-alanyl-D-alanine. ATP + UDP-N-acetylmuramoyl-L-alanyl-gamma-D-glutamyl-meso-2,6-diaminopimelate + D-Alanyl-D-alanine <=> ADP + Orthophosphate + UDP-N-acetylmuramoyl-L-alanyl-D-glutamyl-6-carboxy-L-lysyl-D-alanyl-D-alanine (R04617, EC 6.3.2.10). Catalysed by UDP-N-acetylmuramoyl-tripeptide--D-alanyl-D-alanine ligase: J1C67_14360.
UDP-N-acetylmuramoyl-L-alanyl-D-glutamyl-6-carboxy-L-lysyl-D-alanyl-D-alanine + di-trans,poly-cis-Undecaprenyl phosphate => Undecaprenyl-diphospho-N-acetylmuramoyl-L-alanyl-D-glutamyl-meso-2,6-diaminopimeloyl-D-alanyl-D-alanine. UDP-N-acetylmuramoyl-L-alanyl-D-glutamyl-6-carboxy-L-lysyl-D-alanyl-D-alanine + di-trans,poly-cis-Undecaprenyl phosphate <=> UMP + Undecaprenyl-diphospho-N-acetylmuramoyl-L-alanyl-D-glutamyl-meso-2,6-diaminopimeloyl-D-alanyl-D-alanine (R05630, EC 2.7.8.13). Catalysed by phospho-N-acetylmuramoyl-pentapeptide-transferase: J1C67_14365.
Undecaprenyl-diphospho-N-acetylmuramoyl-L-alanyl-D-glutamyl-meso-2,6-diaminopimeloyl-D-alanyl-D-alanine => Undecaprenyl-diphospho-N-acetylmuramoyl-(N-acetylglucosamine)-L-alanyl-D-glutamyl-meso-2,6-diaminopimeloyl-D-alanyl-D-alanine. Undecaprenyl-diphospho-N-acetylmuramoyl-L-alanyl-D-glutamyl-meso-2,6-diaminopimeloyl-D-alanyl-D-alanine + UDP-N-acetyl-alpha-D-glucosamine <=> Undecaprenyl-diphospho-N-acetylmuramoyl-(N-acetylglucosamine)-L-alanyl-D-glutamyl-meso-2,6-diaminopimeloyl-D-alanyl-D-alanine + UDP (R05032, EC 2.4.1.227). Catalysed by UDP-N-acetylglucosamine--N-acetylmuramyl-(pentapeptide) pyrophosphoryl-undecaprenol N-acetylglucosamine transferase: J1C67_01110.
UDP-N-acetyl-3-(1-carboxyvinyl)-D-glucosamine => UDP-N-acetylmuramate. UDP-N-acetylmuramate + NADP+ <=> UDP-N-acetyl-3-(1-carboxyvinyl)-D-glucosamine + NADPH + H+ (R03192, EC 1.3.1.98). Catalysed by UDP-N-acetylmuramate dehydrogenase: murB.
D-Alanine <=> D-Alanyl-D-alanine. ATP + 2 D-Alanine <=> ADP + Orthophosphate + D-Alanyl-D-alanine (R01150, EC 6.3.2.4). Catalysed by D-alanine-D-alanine ligase: J1C67_10475, J1C67_18015.
trans,trans-Farnesyl diphosphate => di-trans,poly-cis-Undecaprenyl diphosphate. trans,trans-Farnesyl diphosphate + 8 Isopentenyl diphosphate <=> di-trans,poly-cis-Undecaprenyl diphosphate + 8 Diphosphate (R06447, EC 2.5.1.31). Catalysed by undecaprenyl diphosphate synthase: J1C67_01980, J1C67_17155.
di-trans,poly-cis-Undecaprenyl diphosphate => di-trans,poly-cis-Undecaprenyl phosphate. di-trans,poly-cis-Undecaprenyl diphosphate + H2O <=> di-trans,poly-cis-Undecaprenyl phosphate + Orthophosphate (R05627, EC 3.6.1.27). Catalysed by undecaprenyl-diphosphatase: J1C67_13315; undecaprenyl-diphosphatase: J1C67_07650.

[Other genes on the map]
J1C67_13380: transglycosylase domain-containing protein [K05366; EC 2.4.99.28, 3.4.16.4]
J1C67_07515: FtsW/RodA/SpoVE family cell cycle protein [K03588; EC 2.4.99.28]
spoVE (J1C67_14370): stage V sporulation protein E [K03588; EC 2.4.99.28]
ftsW (J1C67_15685): putative lipid II flippase FtsW [K03588; EC 2.4.99.28]
rodA (J1C67_03130): rod shape-determining protein RodA [K05837; EC 2.4.99.28]
J1C67_03150: penicillin-binding protein [K05515; EC 3.4.16.4]
J1C67_14350: stage V sporulation protein D [K08384]
J1C67_15690: PASTA domain-containing protein [K08384]
J1C67_07520: penicillin-binding protein 2 [K05364]
J1C67_03055: D-alanyl-D-alanine carboxypeptidase [K07258; EC 3.4.16.4]
J1C67_13055: D-alanyl-D-alanine carboxypeptidase [K07258; EC 3.4.16.4]
J1C67_14815: D-alanyl-D-alanine carboxypeptidase [K07258; EC 3.4.16.4]
J1C67_14840: D-alanyl-D-alanine carboxypeptidase [K07258; EC 3.4.16.4]
J1C67_08425: M15 family metallopeptidase [K07260; EC 3.4.17.14]
J1C67_14275: M15 family metallopeptidase [K07260; EC 3.4.17.14]
J1C67_15675: M15 family metallopeptidase [K07260; EC 3.4.17.14]
